Organism: Arenibacter nanhaiticus. Proteins placed by automatic annotation (unreviewed entries).

Other members. Genes: lspA (SAMN04487911_104161, A0A1M6D4M4)

Pathway: lipoprotein biosynthesis (signal peptide cleavage) (protein modification) in Arenibacter nanhaiticus.
